Beta-Ala-His dipeptidase (RE11562p, CG17337, UniProt Q8MT58)

Organism: Drosophila melanogaster
Copies in the complex: 2

Reactions catalysed:
Anserine + Water => β-Alanine + 3-Methylhistidine
Carnosine + Water => β-Alanine + L-Histidine